MapMan bin: Protein modification > lipidation > glycophosphatidylinositol (GPI) anchor addition > GPI pre-assembly > GPI N-acetylglucosamine transferase complex > component PIG-Q
Species: Vanilla planifolia
Database: MapMan bin assignment (PLAZA 5.0)
Identifier: 18.3.4.1.1.5
Parent bin: Protein modification > lipidation > glycophosphatidylinositol (GPI) anchor addition > GPI pre-assembly > GPI N-acetylglucosamine transferase complex

Genes assigned to this bin (1):
- HPP92_010949
